Pentose and glucuronate interconversion in Hoeflea marina

Class: Carbohydrate metabolism. Proteins placed by automatic annotation (unreviewed entries).

Member: glucuronate isomerase (EC 5.3.1.12). Genes: uxaC (DFR52_102353, A0A317PQ32)
  D-glucuronate = D-fructuronate [RHEA:13049]
  aldehydo-D-galacturonate = keto-D-tagaturonate [RHEA:27702]
Member: mannonate dehydratase (EC 4.2.1.8). Genes: uxuA (DFR52_102358, A0A317PL76)
  D-mannonate = 2-dehydro-3-deoxy-D-gluconate + H2O [RHEA:20097]
